Shewanella sp. Pdp11
====================

Carbohydrate-active enzymes of this genome, by CAZy family (locus or protein name [GenBank protein]).
Taxonomy ID: 2059264
Lineage: cellular organisms; Bacteria; Pseudomonadati; Pseudomonadota; Gammaproteobacteria; Alteromonadales; Shewanellaceae; Shewanella; unclassified Shewanella
Glycoside Hydrolases (GH) in 20 proteins; GlycosylTransferases (GT) in 8 proteins; Carbohydrate Esterases (CE) in 3 proteins; Auxiliary Activitys (AA) in 1 proteins; Carbohydrate-Binding Modules (CBM) in 8 proteins

GH1
  AYJ58_08510 [AUD59528.1]
GH3
  AYJ58_14305 [AUD60586.1]
  AYJ58_08520 [AUD59530.1]
GH13
  AYJ58_12430 [AUD60249.1]
  AYJ58_12415 [AUD60246.1]
GH15
  AYJ58_13985 [AUD60525.1]
GH18+CBM5+CBM5
  AYJ58_09210 [AUD59657.1]
GH20
  AYJ58_08325 [AUD59494.1]
  AYJ58_09770 [AUD59763.1]
GH24
  AYJ58_06355 [AUD59136.1]
GH103
  AYJ58_19235 [AUD61471.1]
  AYJ58_15335 [AUD60766.1]
GH109
  AYJ58_16255 [AUD60936.1]
GH186
  AYJ58_19820 [AUD61577.1]
  AYJ58_12095 [AUD60191.1]
  AYJ58_15125 [AUD60739.1]
GHnc
  AYJ58_19240 [AUD61472.1]
  AYJ58_14550 [AUD60633.1]
GT2
  AYJ58_00990 [AUD58150.1]
GT4
  AYJ58_03040 [AUD58518.1]
GT19
  AYJ58_10070 (LpxB) [AUD59820.1]
GT30
  AYJ58_03010 [AUD58512.1]
GT35
  AYJ58_17530 [AUD61167.1]
GT104
  AYJ58_12735 [AUD60301.1]
GT119
  AYJ58_00680 [AUD58088.1]
  AYJ58_19230 [AUD61470.1]
CE4+CBM12
  AYJ58_09800 [AUD59769.1]
CE9
  AYJ58_08340 [AUD59497.1]
CE11
  AYJ58_00650 (LpxC) [AUD58082.1]
AA10+CBM73
  AYJ58_19720 [AUD62036.1]
CBM48+GH13
  AYJ58_17535 [AUD61168.1]
  AYJ58_17540 [AUD61169.1]
CBM50
  AYJ58_02615 [AUD58440.1]
  AYJ58_18020 [AUD61251.1]
  AYJ58_21285 [AUD61848.1]